Phip
Organism: Mus musculus (translated from human by orthology)
Identifier: F8VQ93

Regulation collected from pathway and interaction resources:
Atr acts on Phip [SPIKE; PMID 18077418]
Ar (Androgen receptor) regulates transcription of Phip [HTRIdb; PMID 20610535]
Foxp3 (Forkhead box protein P3) regulates transcription of Phip [HTRIdb; PMID 20554955]
Binding partners, no direction known: Stmn4 [HPRD, SPIKE; PMID 16169070]; Tubb3 [HPRD, SPIKE; PMID 16169070, 17145710]